Organism: Lonicera japonica
Source: MapMan bin assignment (PLAZA 5.0)

Genes assigned to this bin (1):
- Lj7C543G12

MapMan bin: Vesicle trafficking > endocytic trafficking > ESCRT-mediated sorting > ESCRT-II complex > component VPS36
Identifier: 22.4.1.2.3
Parent bin: Vesicle trafficking > endocytic trafficking > ESCRT-mediated sorting > ESCRT-II complex
